# PK08602.1 targets (part 2 of 2)

Organism: Cannabis sativa
Source: PlantRegMap
Method: promoter scan with the factor's binding motif, no further support

Genes with the motif in their promoter, continued:
PK12588.1, PK12597.1, PK12597.1_2, PK12601.1, PK12601.1_2, PK12617.1, PK12625.1, PK12636.1, PK12638.1_3, PK12638.2, PK12651.1, PK12651.1_3, PK12657.2_3, PK12657.2_4, PK12657.3, PK12657.3_2, PK12663.1, PK12663.2, PK12676.1_3, PK12676.2_3, PK12686.1, PK12707.2_3, PK12707.2_4, PK12717.1_2, PK12719.1,
PK12727.1_3, PK12745.1_2, PK12746.1_2, PK12754.1, PK12769.1, PK12769.2_2, PK12775.1_2, PK12775.2_2, PK12784.1, PK12786.1, PK12788.1, PK12818.12_3, PK12818.1_5, PK12818.3, PK12824.1, PK12848.1, PK12849.1, PK12849.1_2, PK12849.1_3, PK12849.3, PK12850.1, PK12850.1_2, PK12854.2, PK12856.1, PK12856.1_2,
PK12897.1_3, PK12897.2, PK12903.1_2, PK12913.1, PK12927.1_2, PK12935.1, PK12941.1, PK12959.1, PK12959.1_2, PK12961.1, PK12972.1_3, PK12983.1, PK12988.1, PK12988.1_2, PK12992.1_2, PK13004.1, PK13004.1_3, PK13019.1, PK13062.1, PK13062.1_2, PK13075.1, PK13085.1, PK13089.1, PK13094.1_2, PK13119.1,
PK13119.1_3, PK13136.18, PK13136.3, PK13136.7, PK13139.1_4, PK13144.1, PK13154.1_3, PK13156.1, PK13165.1, PK13165.1_2, PK13165.1_4, PK13165.2, PK13172.1, PK13194.1, PK13196.2, PK13196.2_2, PK13205.1_2, PK13205.1_3, PK13214.1_2, PK13236.1_2, PK13238.1_3, PK13271.1_2, PK13275.1, PK13275.1_2, PK13280.14,
PK13288.1_2, PK13296.2, PK13303.1, PK13303.2, PK13308.1, PK13313.1_4, PK13316.1_4, PK13327.1, PK13334.1, PK13334.1_2, PK13334.1_3, PK13350.1_10, PK13350.1_4, PK13350.2_4, PK13350.4, PK13362.2, PK13371.1_4, PK13398.1, PK13398.1_3, PK13407.1, PK13421.1, PK13421.1_2, PK13431.1, PK13431.1_3, PK13431.2,
PK13438.3, PK13443.1_2, PK13445.1, PK13448.1, PK13448.1_3, PK13455.1_3, PK13462.1, PK13462.1_2, PK13469.1, PK13486.1, PK13493.1, PK13503.1_4, PK13503.1_5, PK13506.1, PK13508.1_2, PK13508.1_5, PK13522.2, PK13524.1, PK13527.1_2, PK13540.3, PK13550.1_2, PK13550.1_3, PK13550.2_2, PK13561.1, PK13561.1_3,
PK13561.1_4, PK13562.1, PK13564.1_2, PK13582.3, PK13590.1, PK13606.1_2, PK13611.1_3, PK13616.1, PK13616.1_2, PK13650.2_3, PK13651.1_3, PK13684.1_3, PK13688.1_2, PK13689.1_2, PK13689.1_4, PK13692.2, PK13692.3_8, PK13693.1, PK13696.1_3, PK13701.1, PK13701.1_2, PK13708.1, PK13710.1_3, PK13714.1, PK13714.1_2,
PK13714.2, PK13714.2_2, PK13747.2_2, PK13754.1, PK13762.2, PK13765.1_2, PK13766.3, PK13769.1_3, PK13781.1, PK13789.1, PK13794.1, PK13798.1, PK13799.1_2, PK13799.2, PK13799.2_2, PK13799.2_3, PK13818.2, PK13832.1, PK13835.2, PK13858.1_4, PK13864.1_2, PK13864.1_3, PK13864.2_3, PK13864.2_4, PK13878.1,
PK13880.1_4, PK13880.2_2, PK13880.2_3, PK13881.1, PK13887.1, PK13887.1_2, PK13900.1_2, PK13904.1_2, PK13906.1, PK13906.1_2, PK13917.1, PK13924.1, PK13924.2, PK13931.1_2, PK13941.1, PK13943.1, PK13948.2, PK13948.2_2, PK13954.1_5, PK13956.1_2, PK13958.1, PK13965.1, PK13965.1_2, PK13983.1, PK13985.1_2,
PK13985.2, PK13985.2_2, PK13985.3, PK13985.3_2, PK13991.1, PK13997.1_2, PK14000.1, PK14006.1, PK14011.3, PK14014.1, PK14023.1, PK14023.1_2, PK14023.2, PK14024.1_2, PK14034.1_4, PK14045.1_2, PK14047.1, PK14050.2, PK14051.2, PK14052.1, PK14053.1, PK14058.3, PK14072.1, PK14084.1, PK14089.1,
PK14089.1_2, PK14089.1_3, PK14096.1_2, PK14101.1, PK14108.1, PK14108.2, PK14112.1, PK14112.1_4, PK14127.1, PK14167.1, PK14167.1_3, PK14167.2, PK14168.1, PK14202.1, PK14215.1_2, PK14233.3, PK14256.1, PK14256.1_2, PK14265.1, PK14319.7_2, PK14341.1_2, PK14341.1_3, PK14345.1, PK14358.1, PK14358.2,
PK14374.1, PK14379.1, PK14379.1_2, PK14393.1_3, PK14398.2, PK14398.2_2, PK14408.1, PK14424.1, PK14431.1, PK14431.1_2, PK14440.1_4, PK14467.1, PK14476.1_2, PK14481.1_2, PK14482.1, PK14490.2, PK14505.1, PK14510.1, PK14510.2, PK14512.1, PK14521.1, PK14521.1_2, PK14528.1_2, PK14528.1_4, PK14553.1_2,
PK14567.1, PK14578.2, PK14588.1, PK14588.1_2, PK14590.1, PK14590.1_3, PK14620.1, PK14627.1, PK14638.1_3, PK14638.1_5, PK14644.1_2, PK14656.1, PK14658.1, PK14658.1_2, PK14662.1, PK14663.1_3, PK14663.1_4, PK14663.2, PK14665.7, PK14673.1_4, PK14682.2_2, PK14684.2, PK14684.3, PK14684.4, PK14684.4_3,
PK14689.1, PK14689.1_2, PK14695.1, PK14707.1, PK14710.1, PK14710.2, PK14727.1, PK14756.1_2, PK14756.2_6, PK14756.4_3, PK14756.4_4, PK14756.5_2, PK14776.1_2, PK14823.1, PK14843.1, PK14852.2, PK14867.1, PK14887.1, PK14887.1_2, PK14906.1_45, PK14909.1, PK14909.1_2, PK14916.1_3, PK14922.1, PK14922.1_2,
PK14931.1_2, PK14956.1_2, PK14956.2_2, PK14966.1_2, PK14968.1, PK14968.1_2, PK14968.1_3, PK14968.1_4, PK14971.1, PK14981.2, PK14986.1, PK14987.1, PK14996.1, PK14998.1, PK14998.1_2, PK15005.1, PK15019.1_2, PK15019.1_3, PK15020.1_2, PK15030.1, PK15059.1_2, PK15059.1_3, PK15084.1, PK15096.1, PK15100.1_3,
PK15101.2, PK15110.1_3, PK15110.2, PK15117.1_2, PK15117.2, PK15122.1, PK15122.1_2, PK15164.1, PK15164.1_2, PK15164.1_3, PK15168.1_3, PK15168.2, PK15172.1, PK15188.1, PK15208.1, PK15213.1_2, PK15213.1_3, PK15221.1, PK15221.1_2, PK15238.2_2, PK15239.1, PK15260.1, PK15260.1_2, PK15266.1, PK15272.1_3,
PK15279.2_3, PK15294.1_2, PK15311.1_3, PK15311.2_3, PK15313.1, PK15314.1_2, PK15323.1_4, PK15323.2_5, PK15327.1, PK15329.1_3, PK15337.1, PK15410.1_4, PK15411.1, PK15419.1_2, PK15419.1_3, PK15419.2, PK15419.2_2, PK15434.1_2, PK15434.3_2, PK15450.1, PK15455.1, PK15455.1_2, PK15462.1, PK15462.1_2, PK15469.1,
PK15472.1, PK15472.1_2, PK15477.1, PK15482.1, PK15484.1_4, PK15484.2, PK15484.2_2, PK15489.1, PK15493.1, PK15507.1, PK15521.1, PK15521.1_2, PK15547.2, PK15547.2_2, PK15554.1_2, PK15554.1_3, PK15558.2, PK15581.1_3, PK15594.1_2, PK15596.1, PK15596.1_10, PK15596.1_2, PK15596.1_4, PK15596.1_5, PK15596.1_6,
PK15596.1_7, PK15596.1_8, PK15608.1, PK15608.1_2, PK15611.1, PK15624.1, PK15628.3, PK15632.1_3, PK15637.2, PK15642.1_4, PK15642.1_5, PK15642.1_6, PK15647.1_2, PK15649.1, PK15652.1, PK15665.1_2, PK15665.2_4, PK15675.1, PK15675.1_3, PK15705.1, PK15715.1, PK15722.1, PK15739.1, PK15739.1_2, PK15744.1_3,
PK15744.1_4, PK15745.1, PK15745.1_2, PK15750.1, PK15757.1, PK15757.1_2, PK15762.1_3, PK15762.1_4, PK15770.1_4, PK15770.1_5, PK15770.1_6, PK15777.1, PK15801.1, PK15801.1_2, PK15826.1, PK15826.1_2, PK15831.1_3, PK15831.1_4, PK15831.1_5, PK15831.1_6, PK15840.1, PK15840.1_2, PK15857.1, PK15899.1, PK15903.2_2,
PK15907.1_2, PK15917.1, PK15917.1_2, PK15928.1_3, PK15928.3, PK15928.5, PK15930.1, PK15959.1, PK15962.2, PK15966.1, PK15966.1_2, PK15971.1, PK15971.1_2, PK15996.10, PK15999.1, PK16028.1, PK16028.1_2, PK16028.2, PK16028.2_2, PK16035.1_2, PK16035.1_3, PK16035.2, PK16037.1_2, PK16046.1, PK16050.1_3,
PK16054.1, PK16060.1_2, PK16061.1, PK16061.1_2, PK16073.1_21, PK16093.1_4, PK16103.1_3, PK16106.1, PK16107.2, PK16110.1, PK16130.1, PK16130.1_2, PK16138.1, PK16138.1_2, PK16150.1, PK16155.1_2, PK16182.1_2, PK16182.1_4, PK16187.3, PK16200.1, PK16200.1_3, PK16202.1, PK16205.1, PK16205.2, PK16213.2,
PK16220.1, PK16234.1, PK16239.1_2, PK16239.2, PK16242.1, PK16247.1, PK16249.2, PK16249.3, PK16250.1, PK16250.1_2, PK16250.1_3, PK16256.1_2, PK16258.4, PK16258.4_2, PK16264.1_2, PK16271.1, PK16273.1_3, PK16273.3, PK16278.1_2, PK16296.1, PK16296.2, PK16296.2_2, PK16296.5_3, PK16299.1_169, PK16299.1_307,
PK16299.1_338, PK16299.1_345, PK16299.1_368, PK16299.1_374, PK16299.1_57, PK16299.1_80, PK16302.1, PK16304.1_2, PK16309.1, PK16335.1_2, PK16349.1, PK16360.1_2, PK16360.5, PK16364.1_2, PK16364.1_3, PK16382.1, PK16390.1, PK16391.1, PK16395.1, PK16395.1_2, PK16398.1_2, PK16399.1_2, PK16403.1_2, PK16403.2, PK16404.1,
PK16416.2, PK16419.1, PK16421.11, PK16421.12_7, PK16421.5_6, PK16461.1_2, PK16462.1, PK16462.1_2, PK16462.2, PK16462.2_2, PK16463.1, PK16470.1, PK16478.1, PK16479.1, PK16479.1_2, PK16496.2, PK16502.1_2, PK16502.1_3, PK16506.1_13, PK16506.1_9, PK16520.1, PK16566.1_3, PK16580.1, PK16583.1, PK16583.2,
PK16588.1, PK16604.1, PK16604.1_2, PK16604.1_3, PK16617.1, PK16624.2, PK16625.1_2, PK16636.1_3, PK16647.1_2, PK16647.1_3, PK16660.1, PK16661.1, PK16673.1, PK16673.1_2, PK16678.1, PK16701.1_5, PK16720.1_2, PK16724.1, PK16724.1_3, PK16727.1, PK16727.2_2, PK16727.4_3, PK16734.1, PK16752.1, PK16752.1_2,
PK16755.1, PK16777.1, PK16777.1_2, PK16789.3_7, PK16796.2, PK16809.1_4, PK16828.1_2, PK16832.1_2, PK16832.1_3, PK16839.1, PK16851.1, PK16854.3, PK16887.1, PK16894.1, PK16895.1_2, PK16895.1_5, PK16895.2, PK16897.2, PK16908.1, PK16914.1, PK16914.1_2, PK16922.1_2, PK16922.1_3, PK16942.1, PK16945.1,
PK16945.1_2, PK16945.1_3, PK16966.1, PK17016.1_2, PK17016.1_3, PK17038.1, PK17062.1_3, PK17062.1_4, PK17077.1_3, PK17077.2_3, PK17086.1, PK17088.1, PK17090.1_4, PK17094.1_2, PK17104.1_2, PK17107.1, PK17124.1, PK17131.1, PK17175.1, PK17175.1_2, PK17188.1, PK17188.1_2, PK17188.1_5, PK17210.1, PK17212.1,
PK17223.2, PK17231.1, PK17231.3, PK17237.1, PK17241.1, PK17250.1, PK17250.1_3, PK17266.1, PK17266.2, PK17266.2_2, PK17266.2_3, PK17277.1, PK17286.1, PK17287.1, PK17293.1, PK17293.1_2, PK17306.1, PK17308.1_2, PK17322.1, PK17322.1_2, PK17325.1, PK17339.1, PK17339.1_2, PK17347.1, PK17348.1_2,
PK17350.1_2, PK17368.2, PK17368.2_2, PK17369.1_58, PK17369.1_71, PK17369.9_14, PK17380.1_2, PK17383.1, PK17408.1, PK17408.1_2, PK17412.1, PK17439.1, PK17447.1, PK17448.1, PK17468.1, PK17472.1_3, PK17476.1, PK17476.1_2, PK17495.2, PK17495.3, PK17499.1, PK17499.1_2, PK17505.1, PK17508.2, PK17508.2_2,
PK17519.2, PK17519.2_2, PK17519.2_3, PK17538.1, PK17539.3, PK17545.1_4, PK17548.1, PK17548.2, PK17549.1, PK17558.1, PK17560.1, PK17560.1_2, PK17560.2_2, PK17560.5, PK17564.1_3, PK17566.1_2, PK17582.1_4, PK17604.1, PK17604.2, PK17607.1_2, PK17607.1_3, PK17609.1, PK17609.1_3, PK17626.1, PK17636.1,
PK17668.1, PK17668.1_2, PK17678.1, PK17689.1_2, PK17693.1_2, PK17698.1, PK17707.1_37, PK17707.1_5, PK17707.2_3, PK17707.2_35, PK17720.1, PK17723.1_4, PK17726.1_8, PK17727.1, PK17727.1_2, PK17738.1, PK17738.1_2, PK17738.1_3, PK17748.1, PK17748.2, PK17751.3, PK17797.1, PK17797.1_2, PK17802.1, PK17819.1,
PK17819.1_2, PK17830.1, PK17830.1_2, PK17840.1, PK17846.1_4, PK17848.3, PK17851.1, PK17851.1_2, PK17851.1_3, PK17856.1_2, PK17875.1, PK17878.1, PK17954.1, PK17954.1_3, PK17959.1, PK17959.1_2, PK17963.1, PK17973.1_2, PK17973.1_3, PK17992.1_3, PK18009.1, PK18035.1, PK18035.1_2, PK18042.1_2, PK18048.1,
PK18075.1, PK18100.1_4, PK18101.1_3, PK18107.1, PK18110.1, PK18125.1_2, PK18130.2, PK18133.1, PK18134.1, PK18134.1_2, PK18135.1, PK18140.1, PK18140.1_2, PK18140.2, PK18142.1, PK18142.1_2, PK18150.1, PK18164.1, PK18171.1_2, PK18190.1_2, PK18190.1_3, PK18190.1_4, PK18191.1, PK18192.1, PK18195.1_2,
PK18202.1_3, PK18202.1_4, PK18215.1_2, PK18215.1_3, PK18221.1, PK18254.1, PK18254.1_2, PK18290.1_2, PK18292.1_3, PK18302.1, PK18306.1, PK18311.1_2, PK18318.1_4, PK18336.4, PK18369.1, PK18371.1, PK18375.1, PK18375.1_2, PK18377.1_2, PK18377.1_3, PK18379.2, PK18379.2_3, PK18413.1, PK18415.1_2, PK18415.1_3,
PK18422.2, PK18444.1, PK18444.3, PK18460.1, PK18474.1, PK18484.4_2, PK18503.1, PK18509.1_3, PK18544.1, PK18558.1, PK18558.1_3, PK18562.1, PK18570.1, PK18572.1, PK18572.1_3, PK18595.1, PK18595.1_2, PK18600.1, PK18600.1_2, PK18601.1, PK18610.1, PK18611.1, PK18611.2, PK18611.2_2, PK18631.1,
PK18631.1_2, PK18633.1, PK18640.2, PK18641.1, PK18653.1, PK18657.1, PK18659.1, PK18659.1_2, PK18665.1, PK18665.1_2, PK18672.1, PK18672.2, PK18682.1, PK18682.1_2, PK18703.1, PK18711.1_6, PK18723.1, PK18743.1, PK18765.1_2, PK18780.1_2, PK18795.1, PK18795.1_2, PK18807.1, PK18810.1, PK18827.1,
PK18836.1_2, PK18860.1_14, PK18860.1_20, PK18873.1_3, PK18881.1_2, PK18889.1_3, PK18889.1_4, PK18897.2_2, PK18915.1_10, PK18969.1, PK18977.1, PK18984.1, PK18998.1, PK19007.1, PK19022.1, PK19022.1_2, PK19026.1, PK19026.1_2, PK19026.2, PK19026.2_2, PK19027.1, PK19050.1_2, PK19067.1, PK19067.1_2, PK19070.1_2,
PK19071.1, PK19095.1_3, PK19106.1_3, PK19110.1, PK19110.1_2, PK19111.1, PK19125.1_3, PK19153.1, PK19173.2_25, PK19173.3_38, PK19173.3_61, PK19178.1, PK19178.1_2, PK19216.1_2, PK19239.1, PK19252.1, PK19255.1, PK19257.1_2, PK19267.1, PK19267.1_2, PK19271.1_2, PK19278.1, PK19298.1_2, PK19298.1_3, PK19308.1_2,
PK19308.1_3, PK19308.2, PK19308.2_2, PK19310.1, PK19311.1_2, PK19311.1_5, PK19330.1, PK19334.1, PK19337.1, PK19363.1_2, PK19400.1, PK19406.1_2, PK19437.1, PK19439.2, PK19439.2_2, PK19449.1_5, PK19452.1, PK19461.1, PK19476.1, PK19476.1_2, PK19476.1_3, PK19478.1, PK19487.1_2, PK19519.1, PK19521.1,
PK19521.1_3, PK19527.1, PK19527.1_2, PK19527.3, PK19553.1_4, PK19561.1, PK19568.2, PK19588.1, PK19588.1_2, PK19593.1_2, PK19607.1, PK19625.1, PK19680.1, PK19686.1_3, PK19687.2, PK19703.1_4, PK19703.1_5, PK19720.1, PK19724.1, PK19724.1_2, PK19726.1, PK19727.1_3, PK19727.1_4, PK19730.1, PK19730.1_2,
PK19733.1, PK19743.1, PK19744.1, PK19771.1, PK19792.1, PK19792.1_2, PK19794.1, PK19804.1_3, PK19841.1, PK19841.1_2, PK19846.1, PK19848.1, PK19859.1_2, PK19861.1, PK19864.1_2, PK19887.1, PK19887.1_2, PK19944.1, PK19948.1, PK19963.1, PK19972.1, PK20019.1, PK20024.1, PK20027.1, PK20040.1_3,
PK20054.1_2, PK20064.1, PK20078.1, PK20089.1_2, PK20117.1, PK20120.1, PK20130.1, PK20143.1, PK20143.1_2, PK20168.1, PK20168.1_3, PK20172.1_3, PK20212.1, PK20212.1_2, PK20220.1_2, PK20238.1, PK20244.1, PK20259.1, PK20266.1, PK20279.1, PK20279.1_2, PK20283.1_2, PK20288.1, PK20288.1_2, PK20299.1,
PK20299.1_2, PK20314.1, PK20317.1, PK20326.1_2, PK20329.1, PK20331.1, PK20337.1_3, PK20339.1, PK20339.1_2, PK20342.1_2, PK20342.1_4, PK20342.1_5, PK20377.1, PK20384.1, PK20389.1_2, PK20389.1_3, PK20392.1_2, PK20393.1, PK20395.1, PK20395.1_2, PK20412.1, PK20417.2_4, PK20417.3, PK20424.1, PK20436.1,
PK20442.1, PK20443.1, PK20468.1_2, PK20477.1_2, PK20492.1, PK20492.1_2, PK20510.1_2, PK20512.1, PK20536.1_2, PK20543.2, PK20550.1, PK20552.2, PK20552.2_2, PK20568.1, PK20569.1_2, PK20579.1, PK20587.1_6, PK20591.1, PK20597.1_2, PK20597.1_4, PK20597.1_6, PK20621.1, PK20621.2, PK20635.1, PK20635.1_2,
PK20656.1_2, PK20656.1_3, PK20663.1_3, PK20670.2, PK20691.1_3, PK20704.1, PK20720.4, PK20724.1, PK20724.1_2, PK20746.1, PK20747.1, PK20757.1, PK20761.1, PK20784.1, PK20802.1, PK20814.1_2, PK20841.1_3, PK20881.2, PK20887.1_2, PK20893.1, PK20893.1_2, PK20893.1_3, PK20894.1, PK20894.1_2, PK20903.1,
PK20903.1_2, PK20905.1_2, PK20913.1, PK20927.1_3, PK20928.1, PK20933.1, PK20933.1_2, PK20948.1, PK20948.1_2, PK20948.1_6, PK20960.1, PK20974.1, PK21000.1, PK21001.1_2, PK21014.1, PK21016.1, PK21032.1, PK21032.1_2, PK21032.1_3, PK21034.1, PK21054.1, PK21065.1_2, PK21071.1, PK21071.1_2, PK21093.1,
PK21098.2, PK21100.1, PK21105.1, PK21105.2, PK21140.1, PK21142.1, PK21144.1, PK21151.1_3, PK21162.1, PK21162.1_2, PK21170.2, PK21170.2_2, PK21180.1, PK21180.1_2, PK21180.1_3, PK21196.1_2, PK21196.1_3, PK21222.1, PK21227.1_3, PK21242.1, PK21243.1, PK21243.1_3, PK21257.1_3, PK21302.3, PK21316.1_2,
PK21323.1_6, PK21327.1, PK21327.1_3, PK21329.1, PK21340.1, PK21345.1_3, PK21346.2, PK21370.1, PK21370.1_2, PK21373.1_3, PK21376.1, PK21386.1, PK21422.1_2, PK21441.1_2, PK21444.1_2, PK21445.1, PK21456.4, PK21461.1, PK21468.1, PK21468.1_2, PK21474.1, PK21484.1, PK21484.1_2, PK21511.1, PK21531.2_4,
PK21534.1_2, PK21534.1_3, PK21560.2, PK21560.2_2, PK21560.3, PK21563.1, PK21563.1_2, PK21570.1_2, PK21570.2, PK21570.3, PK21570.3_2, PK21586.1, PK21586.1_2, PK21587.1, PK21589.1, PK21590.1, PK21590.1_2, PK21591.1, PK21591.1_4, PK21611.1, PK21622.1, PK21644.2, PK21645.1, PK21645.1_2, PK21664.1,
PK21681.1, PK21681.1_2, PK21681.1_3, PK21684.1_2, PK21684.1_3, PK21691.1_4, PK21707.1, PK21712.1_5, PK21719.1, PK21729.1, PK21733.1, PK21738.1, PK21773.1_2, PK21788.1_2, PK21788.1_5, PK21788.1_7, PK21793.2, PK21800.1_2, PK21818.1_3, PK21864.4_2, PK21864.5_2, PK21870.1, PK21878.1, PK21878.1_2, PK21925.1,
PK21946.1, PK21952.1_14, PK21952.1_16, PK21952.1_18, PK21952.1_28, PK21952.1_3, PK21952.1_5, PK21971.1_4, PK21996.1, PK22001.1, PK22006.1, PK22008.1_2, PK22017.1, PK22018.1, PK22018.1_2, PK22022.1_2, PK22046.1, PK22053.1_2, PK22073.1, PK22091.1, PK22113.1_2, PK22115.1, PK22115.1_2, PK22115.1_3, PK22121.1_4,
PK22123.1, PK22139.1, PK22149.1, PK22150.1, PK22161.1, PK22168.1, PK22171.3_2, PK22180.1, PK22182.1, PK22200.1, PK22206.1_2, PK22206.1_3, PK22237.1_4, PK22243.1_2, PK22249.1, PK22251.1, PK22277.1, PK22277.1_2, PK22287.1, PK22294.1, PK22306.1_3, PK22307.1, PK22307.1_2, PK22307.1_3, PK22323.1,
PK22325.1, PK22325.1_2, PK22338.1, PK22342.1, PK22349.1_3, PK22349.1_4, PK22349.1_5, PK22349.1_6, PK22349.1_7, PK22349.1_8, PK22349.1_9, PK22357.1, PK22357.1_2, PK22365.1, PK22368.1, PK22368.1_2, PK22383.1_2, PK22383.1_3, PK22386.1_2, PK22389.1_5, PK22403.1_2, PK22411.1_2, PK22419.1, PK22445.1, PK22445.1_2,
PK22452.1_2, PK22453.1_3, PK22458.1_2, PK22458.1_3, PK22458.2_2, PK22458.2_3, PK22475.2, PK22493.1_2, PK22514.1, PK22521.1, PK22521.2, PK22529.2, PK22529.3, PK22531.1_3, PK22538.1, PK22588.1, PK22617.1_2, PK22625.1, PK22632.1, PK22632.2, PK22641.1_2, PK22644.2, PK22644.2_2, PK22649.1, PK22659.1_2,
PK22680.2_2, PK22689.1, PK22691.1, PK22692.1_2, PK22718.1_2, PK22729.1, PK22729.2, PK22730.1_4, PK22739.1_2, PK22740.1_3, PK22751.1_4, PK22761.1_2, PK22782.1_2, PK22782.1_3, PK22802.1, PK22802.1_2, PK22809.1, PK22832.1, PK22832.1_2, PK22835.1, PK22837.1_2, PK22839.1_2, PK22839.1_3, PK22856.1, PK22870.1_3,
PK22870.1_4, PK22881.1, PK22884.1_3, PK22889.1_2, PK22891.1, PK22894.1_3, PK22904.1, PK22904.1_2, PK22913.3, PK22941.1, PK22941.2, PK22960.1_22, PK22969.1_4, PK22985.1, PK22998.1_2, PK23002.1, PK23007.1, PK23013.1, PK23016.1, PK23016.1_2, PK23059.1, PK23068.1_2, PK23070.1, PK23070.1_2, PK23086.1,
PK23101.1, PK23132.1_3, PK23144.1, PK23178.1_2, PK23178.1_3, PK23183.1, PK23185.1, PK23185.1_2, PK23200.1_3, PK23202.1, PK23232.2, PK23245.1, PK23251.1, PK23251.1_2, PK23267.1_2, PK23292.1, PK23292.1_2, PK23299.1_32, PK23299.1_34, PK23299.1_36, PK23304.2_2, PK23304.3_2, PK23307.1, PK23339.1_2, PK23344.1,
PK23356.1, PK23369.1, PK23379.1, PK23379.1_2, PK23383.2_2, PK23385.1, PK23387.1, PK23392.1, PK23392.1_2, PK23409.1_2, PK23417.1, PK23428.1_2, PK23445.1_2, PK23456.1_6, PK23461.1_2, PK23472.1_4, PK23503.1, PK23522.2, PK23524.3, PK23531.1, PK23531.1_2, PK23534.1, PK23544.1, PK23550.1_2, PK23554.1_2,
PK23554.1_3, PK23555.1_2, PK23555.1_3, PK23555.1_4, PK23587.1, PK23589.1, PK23602.1_2, PK23611.1, PK23616.1, PK23631.1, PK23654.1_2, PK23656.1, PK23657.1, PK23703.1_2, PK23703.1_3, PK23713.1, PK23713.1_2, PK23718.1_3, PK23743.1_2, PK23746.1, PK23777.2, PK23786.1_2, PK23804.1_4, PK23844.1, PK23844.1_2,
PK23858.1, PK23858.1_2, PK23861.1_3, PK23863.1_2, PK23889.1, PK23896.1_2, PK23899.1, PK23899.2, PK23905.1, PK23921.1_2, PK23931.1, PK23931.1_2, PK23953.1, PK23967.1_2, PK23970.1, PK23982.2_4, PK23995.2, PK23995.2_2, PK23999.1, PK23999.1_2, PK24019.1_2, PK24021.1, PK24022.1, PK24022.1_2, PK24022.1_3,
PK24028.1_2, PK24042.1, PK24042.2, PK24060.1_2, PK24071.1_2, PK24096.1, PK24118.1, PK24118.1_3, PK24139.1, PK24155.1, PK24196.1, PK24210.1_4, PK24228.1, PK24275.1, PK24275.1_2, PK24276.1, PK24284.1, PK24284.1_2, PK24296.1_2, PK24296.1_3, PK24356.1, PK24356.1_2, PK24356.1_3, PK24368.3, PK24378.1,
PK24381.1, PK24381.1_2, PK24386.2_2, PK24389.1_4, PK24389.1_5, PK24391.1, PK24391.1_2, PK24391.1_3, PK24416.1_2, PK24421.1, PK24428.2, PK24433.1_3, PK24471.1, PK24471.1_2, PK24481.1, PK24481.1_2, PK24482.1_2, PK24483.1, PK24483.1_2, PK24491.1, PK24499.1, PK24508.1_2, PK24508.1_3, PK24511.1, PK24513.1,
PK24513.1_3, PK24517.1, PK24517.1_2, PK24527.1, PK24541.1_2, PK24541.1_3, PK24550.1_2, PK24550.1_3, PK24555.1, PK24561.1_2, PK24561.1_3, PK24567.1_3, PK24590.1, PK24594.1, PK24600.1, PK24608.2_2, PK24617.1, PK24617.1_2, PK24628.1_2, PK24629.2, PK24629.2_2, PK24660.1, PK24660.1_2, PK24674.1_2, PK24674.1_3,
PK24674.1_4, PK24674.1_5, PK24676.1, PK24688.1, PK24688.1_2, PK24698.1_2, PK24698.1_3, PK24730.1, PK24732.1, PK24732.1_2, PK24737.1, PK24746.1_3, PK24746.1_4, PK24750.1, PK24762.1, PK24762.1_2, PK24768.1_5, PK24781.1_3, PK24784.1, PK24796.1, PK24802.1, PK24802.1_2, PK24804.1_2, PK24804.1_3, PK24809.1,
PK24822.1, PK24829.1, PK24830.1, PK24832.1, PK24859.1, PK24859.1_2, PK24877.1, PK24896.1_2, PK24920.1, PK24921.1_2, PK24921.1_3, PK24947.1, PK24954.1, PK24954.1_2, PK24964.1, PK24968.1_3, PK24968.1_4, PK24980.1, PK24987.1_2, PK24997.1, PK25042.1, PK25042.1_2, PK25059.1, PK25064.1, PK25064.1_2,
PK25082.2, PK25099.1, PK25118.1, PK25127.1, PK25127.1_2, PK25130.1, PK25130.2, PK25144.1, PK25144.1_2, PK25149.1_3, PK25149.1_4, PK25154.1, PK25171.1_2, PK25171.1_5, PK25180.1, PK25180.1_4, PK25180.1_5, PK25182.1_2, PK25182.1_3, PK25182.2, PK25197.1, PK25197.1_2, PK25201.1, PK25215.1, PK25246.1,
PK25246.1_2, PK25248.1_2, PK25249.1, PK25273.1_2, PK25273.1_3, PK25288.1_3, PK25293.1_74, PK25296.1, PK25296.1_2, PK25296.2, PK25296.2_2, PK25297.1, PK25307.1, PK25324.1, PK25346.1_2, PK25354.1, PK25354.1_2, PK25366.1, PK25374.1_3, PK25377.1, PK25380.1, PK25389.1_3, PK25394.1_4, PK25394.1_5, PK25419.1,
PK25430.1_2, PK25433.1, PK25433.1_2, PK25436.1, PK25455.1_3, PK25460.1, PK25463.1, PK25468.1, PK25475.1, PK25494.1, PK25494.1_2, PK25494.1_3, PK25494.1_4, PK25501.1_2, PK25501.1_4, PK25510.2, PK25512.1_2, PK25517.1, PK25517.1_2, PK25528.1_2, PK25531.1, PK25546.1, PK25546.1_2, PK25554.1, PK25560.1,
PK25564.1_2, PK25569.1, PK25573.1, PK25577.1, PK25577.1_2, PK25580.1_2, PK25588.1, PK25595.1_2, PK25595.1_3, PK25596.1, PK25618.1, PK25618.1_2, PK25646.1, PK25646.1_2, PK25653.2, PK25667.1_3, PK25682.1_2, PK25682.1_3, PK25710.1, PK25716.1_2, PK25728.1, PK25745.1, PK25758.1_2, PK25779.1, PK25780.1,
PK25790.1, PK25792.1_2, PK25803.1_2, PK25803.1_3, PK25803.2, PK25820.1, PK25828.1_3, PK25843.1, PK25843.1_2, PK25871.1, PK25872.1, PK25872.1_2, PK25873.1_2, PK25892.1_4, PK25901.1, PK25901.1_2, PK25928.1, PK25928.1_2, PK25946.1, PK25991.1, PK26001.1, PK26053.1, PK26053.1_2, PK26066.1, PK26066.1_2,
PK26075.1, PK26089.1, PK26100.1, PK26114.1, PK26114.1_2, PK26121.1, PK26121.1_2, PK26163.1, PK26171.1, PK26171.2, PK26171.2_2, PK26178.1, PK26178.1_2, PK26178.1_3, PK26183.1, PK26190.2, PK26195.1, PK26198.1, PK26236.1, PK26241.1, PK26241.1_3, PK26271.1, PK26271.1_2, PK26275.1_3, PK26286.1,
PK26297.1, PK26297.1_2, PK26300.1, PK26300.1_3, PK26322.1, PK26322.1_2, PK26323.1, PK26335.1, PK26338.4, PK26344.1, PK26347.1, PK26352.1_2, PK26352.1_3, PK26362.1_3, PK26362.2, PK26362.2_2, PK26365.1, PK26402.1_5, PK26442.1, PK26457.1, PK26460.1, PK26462.1, PK26497.1_2, PK26500.1, PK26507.1,
PK26507.1_2, PK26511.1_2, PK26516.1, PK26530.1, PK26530.1_2, PK26536.1_2, PK26547.1, PK26555.1, PK26555.1_3, PK26559.1, PK26570.1, PK26596.1, PK26605.2, PK26618.1_3, PK26637.1_2, PK26650.1, PK26655.1, PK26661.1, PK26661.1_2, PK26688.1, PK26688.1_2, PK26695.1, PK26702.1_4, PK26706.1, PK26721.1,
PK26734.1_2, PK26738.1, PK26739.1, PK26751.1, PK26756.1_2, PK26756.1_3, PK26796.1_2, PK26801.1, PK26804.1, PK26804.1_2, PK26805.1_4, PK26827.1, PK26827.1_2, PK26835.1_2, PK26836.1_2, PK26838.1, PK26838.1_2, PK26839.1, PK26849.1, PK26875.1, PK26875.1_2, PK26916.1, PK26926.1_3, PK26934.1_2, PK26934.1_3,
PK26997.1, PK27005.1_4, PK27008.1_4, PK27008.1_5, PK27070.1_117, PK27070.1_305, PK27070.1_341, PK27070.1_612, PK27070.1_621, PK27070.1_92, PK27072.1, PK27093.1_2, PK27100.1_2, PK27100.1_3, PK27113.1, PK27113.1_2, PK27150.1_2, PK27151.1_2, PK27153.1, PK27157.1_3, PK27160.1, PK27173.1, PK27186.1, PK27197.1, PK27199.1,
PK27204.1_2, PK27218.1_3, PK27235.1, PK27235.1_2, PK27242.1, PK27263.1, PK27263.1_3, PK27286.1, PK27286.1_2, PK27292.1, PK27296.1, PK27299.1_3, PK27304.2, PK27314.1, PK27319.2, PK27320.1, PK27324.1, PK27324.1_2, PK27327.1, PK27327.1_2, PK27383.1_2, PK27428.1, PK27433.1, PK27443.1_2, PK27444.1,
PK27448.1, PK27462.1, PK27471.1, PK27491.1_2, PK27516.1, PK27547.1_2, PK27551.1, PK27551.1_2, PK27551.1_3, PK27561.1_3, PK27577.1, PK27599.1, PK27605.1, PK27607.1_2, PK27616.1, PK27616.1_2, PK27623.1, PK27660.1, PK27660.1_2, PK27672.1_3, PK27686.1, PK27696.1, PK27700.1, PK27702.1, PK27707.1_2,
PK27715.1_2, PK27750.1, PK27750.1_2, PK27750.1_4, PK27757.1, PK27757.1_2, PK27763.1, PK27763.1_2, PK27768.1, PK27768.1_2, PK27783.1, PK27792.1, PK27792.1_2, PK27796.1_2, PK27801.1_2, PK27802.1, PK27803.1, PK27809.1_2, PK27809.1_3, PK27833.1, PK27840.1, PK27842.1_3, PK27857.1_2, PK27881.1, PK27882.1,
PK27894.1, PK27920.1, PK27921.1, PK27923.1, PK27936.1_2, PK27943.1_2, PK27943.1_3, PK28024.1, PK28027.1, PK28027.1_2, PK28029.1, PK28047.1, PK28047.1_2, PK28054.1, PK28079.1, PK28086.1, PK28092.1_5, PK28096.1, PK28096.1_2, PK28101.1, PK28108.1, PK28122.1_2, PK28122.1_4, PK28123.1_2, PK28123.1_4,
PK28145.1, PK28148.1, PK28148.1_2, PK28179.1, PK28193.1_2, PK28204.1_2, PK28205.2, PK28208.2_4, PK28214.1, PK28228.1_3, PK28229.1, PK28229.1_2, PK28259.1_2, PK28260.1_2, PK28309.1, PK28311.1_2, PK28311.1_3, PK28315.1, PK28320.1, PK28333.1, PK28333.1_2, PK28336.1_2, PK28365.1, PK28368.1, PK28374.1,
PK28387.1, PK28395.1, PK28395.1_2, PK28399.1, PK28406.1, PK28418.1_82, PK28429.1_2, PK28439.1, PK28446.1, PK28456.1, PK28467.1, PK28477.1, PK28477.1_2, PK28486.1, PK28486.1_2, PK28502.1_3, PK28563.1, PK28566.1, PK28630.1, PK28630.1_2, PK28630.1_3, PK28630.1_4, PK28630.1_5, PK28680.1_2, PK28709.1,
PK28709.1_2, PK28713.1_4, PK28723.1, PK28741.1, PK28748.1, PK28748.1_2, PK28755.1_3, PK28755.1_4, PK28772.1, PK28772.1_3, PK28772.1_4, PK28776.1_2, PK28779.1, PK28779.1_2, PK28791.1, PK28791.1_2, PK28805.1, PK28812.1, PK28815.1, PK28830.1, PK28830.1_2, PK28834.1, PK28837.1, PK28889.1, PK28894.1,
PK28894.1_2, PK28898.1_2, PK28913.1, PK28921.1, PK28927.1_3, PK28935.1, PK28949.1, PK28949.1_2, PK28968.1, PK28968.1_2, PK28989.1, PK28989.1_4, PK28998.1, PK29005.1, PK29010.1, PK29011.1, PK29015.1, PK29017.1, PK29027.1, PK29041.1, PK29047.1, PK29051.1, PK29064.1_5, PK29074.1, PK29085.1,
PK29085.1_2, PK29113.1, PK29130.1, PK29139.1, PK29153.2, PK29166.1_3, PK29172.1, PK29199.1, PK29202.1, PK29205.1, PK29207.1, PK29234.1, PK29234.1_2, PK29240.1_2, PK29243.1, PK29257.1, PK29283.1_2, PK29286.1, PK29295.1, PK29302.1_3, PK29306.1, PK29306.1_2, PK29314.1, PK29336.1, PK29365.1,
PK29376.1, PK29386.1, PK29418.1, PK29419.1, PK29419.1_2, PK29427.1_2, PK29427.1_3, PK29439.1, PK29441.1, PK29442.1, PK29456.1_4, PK29459.1_2, PK29490.1, PK29505.1, PK29505.1_2, PK29518.3, PK29518.3_2, PK29525.1, PK29525.1_2, PK29528.1, PK29536.1, PK29547.1, PK29553.1, PK29557.1, PK29567.1_6,
PK29575.1_2, PK29575.1_3, PK29585.1_2, PK29585.1_3, PK29585.1_4, PK29602.1, PK29615.1, PK29634.1, PK29646.1, PK29646.1_2, PK29648.1_2, PK29648.1_3, PK29661.1, PK29664.1_2, PK29666.1, PK29667.1, PK29679.1, PK29679.1_2, PK29684.1, PK29688.1, PK29688.1_2, PK29696.1, PK29699.1, PK29712.1, PK29730.1,
PK29744.1, PK29751.1_5, PK29765.1_2, PK29782.1, PK29794.1_4, PK29798.1_3, PK29811.1, PK29811.1_2, PK29811.1_3, PK29812.1, PK29815.1, PK29844.1, PK29848.1, PK29849.1, PK29849.1_2, PK29875.1, PK29875.1_2
